Gut microbiome atlas model msp_1402: Cyanoamino acid metabolism
Organism: unclassified Lachnospiraceae (metagenomic species pangenome msp_1402)
7 reactions.
The model file names no subsystems; reactions are grouped by the subsystem or pathway that their identifiers have in BiGG, VMH, KEGG or MetaCyc, so a group may be only a fragment of its pathway.

reaction | equation | compartment | EC | gene rule | PMID
rxn00937: L-Asparagine hydro-lyase | L-Asparagine -> H2O + L-3-Cyanoalanine | cytosol | 4.2.1.65 | - | -
rxn00343: 3-Cyano-L-alanine aminohydrolase | 2 H2O + L-3-Cyanoalanine <-> NH3 + L-Aspartate | cytosol | 3.5.5.4 | - | -
rxn01377: gamma-Amino-gamma-cyanobutanoate aminohydrolase | NH3 + L-Glutamate -> 2 H2O + H+ + 4-Amino-4-cyanobutanoic acid | cytosol | 3.5.5.1 | - | -
rxn02139: amygdalin beta-glucosidase | H2O + (R)-Amygdalin -> D-Glucose + (R)-Prunasin | cytosol | 3.2.1.117 | - | -
rxn01860: (R)-Prunasin beta-D-glucohydrolase | H2O + (R)-Prunasin -> D-Glucose + Mandelonitrile | cytosol | 3.2.1.118 | - | -
rxn02525: alpha-Aminopropiononitrile aminohydrolase | NH3 + Alanine -> 2 H2O + H+ + alpha-Aminopropiononitrile | cytosol | 3.5.5.1 | - | -
rxn09519: nitrilase | NH3 + L-Alanine -> 2 H2O + H+ + alpha-Aminopropiononitrile | cytosol | 3.5.5.1 | - | -